Organism: Homo sapiens
Category: Metabolite Pathway / Drug Action

Reactions among these elements:
1. Adenosine triphosphate => cAMP + Pyrophosphate; catalyst: Adenylate cyclase type 2 (ADCY2), Adenylate cyclase bound to G(s) subunit alpha (ADCY2, GNAS), Adenylate Cyclase  (ADCY10), Adenylyl cyclase complex (ADCY1, ADCY2, ADCY3, ADCY5, ADCY6, ADCY7, ADCY8, ADCY9, ADCY4)
2. Adenosine triphosphate => cAMP; catalyst: Adenylate cyclase type 2 (ADCY2)

Proteins:
Beta-endorphin (POMC, P01189); Adenylate cyclase type 2 (ADCY2, Q08462); Voltage-dependent L-type calcium channel subunit beta-1 (CACNB1, Q02641); G protein-activated inward rectifier potassium channel 3 (KCNJ9, Q92806); Mu-type opioid receptor (OPRM1, P35372); Neuronal acetylcholine receptor subunit beta-2 (CHRNB2, P17787); Neuronal acetylcholine receptor subunit alpha-4 (CHRNA4, P43681); Guanine nucleotide-binding protein G(i) subunit alpha-1 (GNAI1, P63096); Adenylate cyclase

Genes in the diagram:
GNB1, GNG2

Compounds and other labels in the diagram:
Acetylcholine ; Activation; Adenosine triphosphate; Calcium; Diphenoxylate; Guanosine triphosphate; Inhibition; Loperamide; Magnesium; Pyrophosphate; Sodium

Summary:
Loperamide is an antidiarrheal opioid that cannot cross the blood-brain barrier so it does not act on the central nervous system like other opioids do. Loperamide is taken orally and travels to the myenteric plexus, which is a plexus of neurons that is located between the longitudinal and circular muscle layers of the intestine. Here it activates the mu-opioid receptors which is coupled with G-protein receptors. Binding of Loperamide stimulates the exchange of GTP for GDP on the G-protein complex. The G-protein system inhibits adenylate cyclase which prevents ATP from being synthesized into cAMP which causes a decrease in intracellular cAMP. The activated G-proteins also close N-type voltage-operated calcium channels which prevents calcium from entering the neuron, and it opens calcium-dependent inwardly rectifying potassium channels which causes sodium to leave the neuron. This results in hyperpolarization and reduced neuronal excitability. Subsequently this prevents acetylcholine and other excitatory neurons from being released into the synapse. The low concentration of acetylcholine means it cannot activate muscarinic acetylcholine (M2 and M3) receptors located on the circular muscles of the instestine. Muscarinic acetylcholine receptors M3 are coupled to the Gq signaling cascade. The activation of this leads to the acitvation of phospholipase C, which converts Phosphatidylinositol (3,4,5)-trisphosphate to inositol (3,4,5)-trisphosphate (IP3) and diacylglycerol (DAG). IP3 activates IP3 receptors on the sarcoplasmic reticulum leading to the release of stored calcium into the cytosol. DAG activates protein kinase C (PKC). One of the downstream effects of PKC include activation of calcium channels on the membrane, leading to influx of calcium ions into the cytosol. Both IP3 and DAG increase cytosolic levels of calcium which then binds to calmodulin to create a calcium-calmodulin complex. Muscle contraction and relaxation are controlled by the enzymes myosin kinase and myosin phosphatase. Myosin kinase phosphorylates myosin light chain, leading to interaction between actin and myosin, producing muscle contraction. The calcium-calmodulin activates myosin kinase, leading to increased phosphorylation of myosin light chain and more muscle contraction. With acetylcholine in low concentrations, myosin light chain kinase is activated less which means contraction of the muscle occurs less often. Nitric oxide is synthesized in the epithelial cells as well as many other places near the intestine. It is lipid soluble so it can enter the myocyte and activate guanalyl cyclase which catalyzes GTP into cGMP. CGMP activates Myosin light chain phosphatase which dephosphorylates the phosphorylated myosin light chain, preventing interaction with actin, producing muscle relaxation. This keeps the myocyte relaxed for longer and slows the cyclic muscle contractions caused by action potential in the cyclic myocytes of the intestine. This keeps the substances in the intestine for longer, allowing the intestine to absorb more water from the substances.This also suppresses the gastrocolic reflex.

References:
PMID 29126136, PMID 14702039

Pathway: Loperamide Action Pathway (SMP0125189)